Pyruvate metabolism - Cytobacillus oceanisediminis
KEGG pathway bon00620
Organism: Cytobacillus oceanisediminis (Prokaryotes > Bacteria > Bacilli > Cytobacillus)
Derived from the reference map by orthology, which does not show that the pathway is active here.
Class: Metabolism > Carbohydrate metabolism

## Pyruvate oxidation, pyruvate => acetyl-CoA (module M00307, complete in this genome)
1. Pyruvate + Thiamin diphosphate => 2-(alpha-Hydroxyethyl)thiamine diphosphate. Pyruvate + Thiamin diphosphate <=> 2-(alpha-Hydroxyethyl)thiamine diphosphate + CO2 (R00014, EC 1.2.4.1). Catalysed by pyruvate dehydrogenase E1 component subunit alpha: A361_08790; pyruvate dehydrogenase E1 component subunit beta: A361_08795.
2. 2-(alpha-Hydroxyethyl)thiamine diphosphate + Enzyme N6-(lipoyl)lysine <=> [Dihydrolipoyllysine-residue acetyltransferase] S-acetyldihydrolipoyllysine + Thiamin diphosphate (R03270, EC 1.2.4.1). Catalysed by pyruvate dehydrogenase E1 component subunit alpha: A361_08790; pyruvate dehydrogenase E1 component subunit beta: A361_08795.
3. [Dihydrolipoyllysine-residue acetyltransferase] S-acetyldihydrolipoyllysine <=> Acetyl-CoA + Enzyme N6-(dihydrolipoyl)lysine. Acetyl-CoA + Enzyme N6-(dihydrolipoyl)lysine <=> CoA + [Dihydrolipoyllysine-residue acetyltransferase] S-acetyldihydrolipoyllysine (R02569, EC 2.3.1.12). Catalysed by pyruvate dehydrogenase E2 component (dihydrolipoyllysine-residue acetyltransferase): A361_08800, A361_16225.
Alternative to steps 1-3: Pyruvate => Acetyl-CoA. Pyruvate + CoA + NAD+ <=> Acetyl-CoA + CO2 + NADH + H+ (R00209, EC 1.2.1.104). Catalysed by pyruvate dehydrogenase E1 component subunit alpha: A361_08790; pyruvate dehydrogenase E1 component subunit beta: A361_08795; dihydrolipoyl dehydrogenase: A361_08805, A361_12135, acoL (A361_16220), A361_20110, A361_27855; pyruvate dehydrogenase E2 component (dihydrolipoyllysine-residue acetyltransferase): A361_08800, A361_16225. Alternatively: 2 Reduced ferredoxin + Acetyl-CoA + CO2 + 2 H+ <=> 2 Oxidized ferredoxin + Pyruvate + CoA (R01196, EC 1.2.7.11). Catalysed by 2-oxoglutarate/2-oxoacid ferredoxin oxidoreductase subunit alpha: A361_10110; 2-oxoglutarate/2-oxoacid ferredoxin oxidoreductase subunit beta: A361_10115.
4. Enzyme N6-(dihydrolipoyl)lysine <=> Enzyme N6-(lipoyl)lysine. Enzyme N6-(dihydrolipoyl)lysine + NAD+ <=> Enzyme N6-(lipoyl)lysine + NADH + H+ (R07618, EC 1.8.1.4). Catalysed by dihydrolipoyl dehydrogenase: A361_08805, A361_12135, acoL, A361_20110, A361_27855.

## Phosphate acetyltransferase-acetate kinase pathway, acetyl-CoA => acetate (module M00579, complete in this genome)
1. Acetyl-CoA <=> Acetyl phosphate. Acetyl-CoA + Orthophosphate <=> CoA + Acetyl phosphate (R00230, EC 2.3.1.8). Catalysed by phosphate acetyltransferase: eutD (A361_26265); putative phosphotransacetylase: A361_13785.
2. Acetyl phosphate <=> Acetate. ATP + Acetate <=> ADP + Acetyl phosphate (R00315, EC 2.7.2.1). Catalysed by acetate kinase: A361_22325.

## Further reactions
Oxaloacetate <=> (S)-Malate. (S)-Malate + NAD+ <=> Oxaloacetate + NADH + H+ (R00342, EC 1.1.1.37). Catalysed by malate dehydrogenase: A361_13765, A361_22175.
Phosphoenolpyruvate => Pyruvate. ATP + Pyruvate <=> ADP + Phosphoenolpyruvate (R00200, EC 2.7.1.40). Catalysed by pyruvate kinase: A361_22210.
Acetate <=> Acetyl adenylate. ATP + Acetate <=> Diphosphate + Acetyl adenylate (R00316, EC 6.2.1.1). Catalysed by acetyl-CoA synthetase: A361_22375, A361_22445.
Acetyl adenylate <=> Acetyl-CoA. Acetyl adenylate + CoA <=> AMP + Acetyl-CoA (R00236, EC 6.2.1.1). Catalysed by acetyl-CoA synthetase: A361_22375, A361_22445.
Acetyl-CoA => Acetoacetyl-CoA. 2 Acetyl-CoA <=> CoA + Acetoacetyl-CoA (R00238, EC 2.3.1.9). Catalysed by acetyl-CoA C-acetyltransferase: A361_07175, A361_14325, A361_14565, A361_19915, A361_25105, A361_26160.
Acetyl-CoA => (S)-Malate. (S)-Malate + CoA <=> Acetyl-CoA + H2O + Glyoxylate (R00472, EC 2.3.3.9). Catalysed by malate synthase: A361_17860.
(S)-Malate <=> Pyruvate. (S)-Malate + NAD+ <=> Pyruvate + CO2 + NADH + H+ (R00214, EC 1.1.1.38). Catalysed by malate dehydrogenase (oxaloacetate-decarboxylating): A361_11360, A361_22235.
Pyruvate => Oxaloacetate. ATP + Pyruvate + HCO3- <=> ADP + Orthophosphate + Oxaloacetate (R00344, EC 6.4.1.1). Catalysed by pyruvate carboxylase: A361_08940.
Acetate <=> Acetyl-CoA. Succinyl-CoA + Acetate <=> Acetyl-CoA + Succinate (R10343, EC 2.8.3.18). Catalysed by succinyl-CoA:acetate CoA-transferase: A361_04870.
Acetyl-CoA => Malonyl-CoA. ATP + Acetyl-CoA + HCO3- <=> ADP + Orthophosphate + Malonyl-CoA (R00742, EC 6.4.1.2). Catalysed by acetyl-CoA carboxylase, biotin carboxylase subunit: A361_09125, A361_20200; acetyl-CoA carboxylase carboxyl transferase subunit alpha: A361_22220; acetyl-CoA carboxylase carboxyl transferase subunit beta: A361_22225; acetyl-CoA carboxylase biotin carboxyl carrier protein: A361_09130, A361_20205.
Acetyl-CoA => alpha-Isopropylmalate. alpha-Isopropylmalate + CoA <=> Acetyl-CoA + 3-Methyl-2-oxobutanoic acid + H2O (R01213, EC 2.3.3.13). Catalysed by 2-isopropylmalate synthase: A361_21865.
(R)-Lactate => Pyruvate. (R)-Lactate + 2 Ferricytochrome c <=> Pyruvate + 2 Ferrocytochrome c + 2 H+ (R00197, EC 1.1.2.4). Catalysed by D-lactate dehydrogenase (cytochrome): A361_11020.
Oxaloacetate <=> Phosphoenolpyruvate. ATP + Oxaloacetate <=> ADP + Phosphoenolpyruvate + CO2 (R00341, EC 4.1.1.49). Catalysed by phosphoenolpyruvate carboxykinase (ATP): A361_22765.
Phosphoenolpyruvate => Pyruvate. Nucleoside triphosphate + Pyruvate <=> NDP + Phosphoenolpyruvate (R02320, EC 2.7.1.40). Catalysed by pyruvate kinase: A361_22210.
(S)-Malate <=> Fumarate. (S)-Malate <=> Fumarate + H2O (R01082, EC 4.2.1.2). Catalysed by fumarate hydratase, class I: A361_05760; fumarate hydratase, class II: A361_06775.
(S)-Malate <=> Oxaloacetate. (S)-Malate + FAD <=> Oxaloacetate + FADH2 (R01257, EC 1.1.5.4). Catalysed by malate dehydrogenase (quinone): A361_26585.
(S)-Lactate => Acetate. (S)-Lactate + Oxygen <=> Acetate + CO2 + H2O (R00319, EC 1.13.12.4). Catalysed by lactate 2-monooxygenase: A361_02260.
(S)-Lactate <=> Pyruvate. (S)-Lactate + NAD+ <=> Pyruvate + NADH + H+ (R00703, EC 1.1.1.27). Catalysed by L-lactate dehydrogenase: ldh (A361_26715).
Ethanol <=> Acetaldehyde. Ethanol + NADP+ <=> Acetaldehyde + NADPH + H+ (R00746, EC 1.1.1.2). Catalysed by alcohol dehydrogenase (NADP+): A361_03620.
Acetaldehyde <=> Acetyl-CoA. Acetaldehyde + CoA + NAD+ <=> Acetyl-CoA + NADH + H+ (R00228, EC 1.2.1.10). Catalysed by acetaldehyde dehydrogenase (acetylating): A361_13795.
Acetaldehyde <=> Acetate. Acetaldehyde + NAD+ + H2O <=> Acetate + NADH + H+ (R00710, EC 1.2.1.3). Catalysed by aldehyde dehydrogenase (NAD+): A361_12885, A361_13545, A361_15210, A361_24305.
Ethanol <=> Acetaldehyde. Ethanol + NAD+ <=> Acetaldehyde + NADH + H+ (R00754, EC 1.1.1.1). Catalysed by S-(hydroxymethyl)glutathione dehydrogenase / alcohol dehydrogenase: A361_05180, A361_12685, A361_15750.
(R)-S-Lactoylglutathione => (R)-Lactate. (R)-S-Lactoylglutathione + H2O <=> Glutathione + (R)-Lactate (R01736, EC 3.1.2.6). Catalysed by hydroxyacylglutathione hydrolase: A361_20810.
Methylglyoxal <=> (S)-Lactaldehyde. (S)-Lactaldehyde + NADP+ <=> Methylglyoxal + NADPH + H+ (R02260, EC 1.1.1.283). Catalysed by methylglyoxal/glyoxal reductase: A361_02455, A361_06505, A361_13125.
(R)-S-Lactoylglutathione <=> Methylglyoxal. (R)-S-Lactoylglutathione <=> Glutathione + Methylglyoxal (R02530, EC 4.4.1.5). Catalysed by lactoylglutathione lyase: A361_14810.

## Other genes on the map
A361_07245: hypothetical protein [K29029; EC 5.3.2.2]

## Compounds on the reference map, across all species
Pyruvate; Acetyl-CoA; Acetate; Oxaloacetate; Succinate; Formate; Thiamin diphosphate; Phosphoenolpyruvate; Malonyl-CoA; Acetaldehyde; Fumarate; (S)-Malate; (S)-Lactate; Acetyl phosphate; (R)-Lactate; Acetoacetyl-CoA; (S)-Lactaldehyde; Ethanol; Methylglyoxal; (R)-Lactaldehyde; (R)-2-Hydroxybutane-1,2,4-tricarboxylate; (R)-2-Ethylmalate; alpha-Isopropylmalate; Acetylenedicarboxylate; (R)-S-Lactoylglutathione; 2-Hydroxyethylenedicarboxylate; 2-(alpha-Hydroxyethyl)thiamine diphosphate; Acetyl adenylate; 2-Propylmalate; Enzyme N6-(lipoyl)lysine; Enzyme N6-(dihydrolipoyl)lysine; [Dihydrolipoyllysine-residue acetyltransferase] S-acetyldihydrolipoyllysine

## Modules complete in this genome
Phosphate acetyltransferase-acetate kinase pathway, acetyl-CoA => acetate (M00579)
Pyruvate oxidation, pyruvate => acetyl-CoA (M00307)

## Related pathways
Glycolysis / Gluconeogenesis; Citrate cycle (TCA cycle); Fatty acid biosynthesis; Alanine, aspartate and glutamate metabolism; Glycine, serine and threonine metabolism; Valine, leucine and isoleucine biosynthesis; Lysine biosynthesis; Glyoxylate and dicarboxylate metabolism; Propanoate metabolism; Butanoate metabolism; Nicotinate and nicotinamide metabolism
